Pathway: Butanoate metabolism - Propioniciclava sp. MC1595
KEGG pathway brt00650
Organism: Propioniciclava sp. MC1595 (Prokaryotes > Bacteria > Actinomycetota > Propioniciclava)
Derived from the reference map by orthology, which does not show that the pathway is active here.
Class: Metabolism > Carbohydrate metabolism

[Reactions]
  Acetyl-CoA <=> Acetoacetyl-CoA. 2 Acetyl-CoA <=> CoA + Acetoacetyl-CoA (R00238, EC 2.3.1.9). Catalysed by acetyl-CoA C-acetyltransferase: J4N02_06030, J4N02_15010, J4N02_15285.
  Acetoacetate <=> (R)-3-Hydroxybutanoate. (R)-3-Hydroxybutanoate + NAD+ <=> Acetoacetate + NADH + H+ (R01361, EC 1.1.1.30). Catalysed by 3-hydroxybutyrate dehydrogenase: J4N02_15280.
  Succinate semialdehyde => Succinate. Succinate semialdehyde + NAD+ + H2O <=> Succinate + NADH + H+ (R00713, EC 1.2.1.16). Catalysed by succinate-semialdehyde dehydrogenase / glutarate-semialdehyde dehydrogenase: J4N02_12910, J4N02_14000.
  Succinate semialdehyde => Succinate. Succinate semialdehyde + NADP+ + H2O <=> Succinate + NADPH + H+ (R00714, EC 1.2.1.16, 1.2.1.79). Catalysed by succinate-semialdehyde dehydrogenase / glutarate-semialdehyde dehydrogenase: J4N02_12910, J4N02_14000.
  Acetoacetate <=> Acetoacetyl-CoA. Succinyl-CoA + Acetoacetate <=> Succinate + Acetoacetyl-CoA (R00410, EC 2.8.3.5). Catalysed by 3-oxoacid CoA-transferase subunit A: J4N02_15005, J4N02_15270; 3-oxoacid CoA-transferase subunit B: J4N02_15000, J4N02_15275.
  Succinate <=> Fumarate. Quinone + Succinate <=> Hydroquinone + Fumarate (R02164, EC 1.3.5.1). Catalysed by succinate dehydrogenase flavoprotein subunit: J4N02_07695, J4N02_10010; succinate dehydrogenase iron-sulfur subunit: J4N02_07700, J4N02_10005; succinate dehydrogenase cytochrome b subunit: J4N02_07690, J4N02_10015.
  Pyruvate => (S)-2-Acetolactate. (S)-2-Acetolactate + CO2 <=> 2 Pyruvate (R00226, EC 2.2.1.6). Catalysed by acetolactate synthase I/II/III large subunit: J4N02_02625, J4N02_07215; acetolactate synthase I/III small subunit: ilvN (J4N02_07220).
  (R)-Acetoin <=> (R,R)-Butane-2,3-diol. (R,R)-Butane-2,3-diol + NAD+ <=> (R)-Acetoin + NADH + H+ (R02946, EC 1.1.1.4). Catalysed by (R,R)-butanediol dehydrogenase / meso-butanediol dehydrogenase / diacetyl reductase: J4N02_03660.
  Diacetyl => (R)-Acetoin. (R)-Acetoin + NAD+ <=> Diacetyl + NADH + H+ (R02855, EC 1.1.1.303). Catalysed by (R,R)-butanediol dehydrogenase / meso-butanediol dehydrogenase / diacetyl reductase: J4N02_03660.
  Pyruvate => Acetyl-CoA. 2 Reduced ferredoxin + Acetyl-CoA + CO2 + 2 H+ <=> 2 Oxidized ferredoxin + Pyruvate + CoA (R01196, EC 1.2.7.1, 1.2.7.11). Catalysed by 2-oxoglutarate/2-oxoacid ferredoxin oxidoreductase subunit alpha: J4N02_12505; 2-oxoglutarate/2-oxoacid ferredoxin oxidoreductase subunit beta: J4N02_12510; pyruvate-ferredoxin/flavodoxin oxidoreductase: nifJ (J4N02_02815).
  (S)-3-Hydroxybutanoyl-CoA <=> Acetoacetyl-CoA. (S)-3-Hydroxybutanoyl-CoA + NAD+ <=> Acetoacetyl-CoA + NADH + H+ (R01975, EC 1.1.1.35). Catalysed by 3-hydroxyacyl-CoA dehydrogenase: J4N02_00510.
  Glutaconyl-1-CoA => Crotonoyl-CoA. Glutaconyl-1-CoA <=> Crotonoyl-CoA + CO2 (R03028, EC 1.3.8.6, 7.2.4.5). Catalysed by carboxybiotin decarboxylase: J4N02_05995; glutaconyl-CoA/methylmalonyl-CoA decarboxylase subunit gamma: J4N02_05990; glutaconyl-CoA/methylmalonyl-CoA decarboxylase subunit delta: J4N02_05985.
  Succinyl-CoA <=> Succinate. Succinyl-CoA + Acetate <=> Acetyl-CoA + Succinate (R10343, EC 2.8.3.18). Catalysed by succinyl-CoA:acetate CoA-transferase: J4N02_03885.
  meso-2,3-Butanediol <=> (S)-Acetoin. meso-2,3-Butanediol + NAD+ <=> (S)-Acetoin + NADH + H+ (R10504, EC 1.1.1.-). Catalysed by (R,R)-butanediol dehydrogenase / meso-butanediol dehydrogenase / diacetyl reductase: J4N02_03660.
